A KEGG organism pathway
Organism: Nocardia farcinica IFM 10152 (Prokaryotes > Bacteria > Actinomycetota > Nocardia)
Projected from a reference pathway through KEGG orthologs, so not all of it need apply to this organism.

Reaction sequence 1
(1) D-Glyceraldehyde 3-phosphate + Pyruvate <=> 1-Deoxy-D-xylulose 5-phosphate. Pyruvate + D-Glyceraldehyde 3-phosphate <=> 1-Deoxy-D-xylulose 5-phosphate + CO2 (R05636, EC 2.2.1.7). Catalysed by 1-deoxy-D-xylulose-5-phosphate synthase: dxs (NFA_37410).
(2) 1-Deoxy-D-xylulose 5-phosphate => 2-C-Methyl-D-erythritol 4-phosphate. 2-C-Methyl-D-erythritol 4-phosphate + NADP+ <=> 1-Deoxy-D-xylulose 5-phosphate + NADPH + H+ (R05688, EC 1.1.1.267). Catalysed by 1-deoxy-D-xylulose-5-phosphate reductoisomerase: dxr (NFA_41200).
(3) 2-C-Methyl-D-erythritol 4-phosphate => 4-(Cytidine 5'-diphospho)-2-C-methyl-D-erythritol. 2-C-Methyl-D-erythritol 4-phosphate + CTP <=> 4-(Cytidine 5'-diphospho)-2-C-methyl-D-erythritol + Diphosphate (R05633, EC 2.7.7.60). Catalysed by 2-C-methyl-D-erythritol 4-phosphate cytidylyltransferase: mect (NFA_4360).
(4) 4-(Cytidine 5'-diphospho)-2-C-methyl-D-erythritol => 2-Phospho-4-(cytidine 5'-diphospho)-2-C-methyl-D-erythritol. 4-(Cytidine 5'-diphospho)-2-C-methyl-D-erythritol + ATP <=> 2-Phospho-4-(cytidine 5'-diphospho)-2-C-methyl-D-erythritol + ADP (R05634, EC 2.7.1.148). Catalysed by 4-diphosphocytidyl-2-C-methyl-D-erythritol kinase: cmek (NFA_49010).
(5) 2-Phospho-4-(cytidine 5'-diphospho)-2-C-methyl-D-erythritol => 2-C-Methyl-D-erythritol 2,4-cyclodiphosphate. 2-Phospho-4-(cytidine 5'-diphospho)-2-C-methyl-D-erythritol <=> 2-C-Methyl-D-erythritol 2,4-cyclodiphosphate + CMP (R05637, EC 4.6.1.12). Catalysed by 2-C-methyl-D-erythritol 2,4-cyclodiphosphate synthase: mecs (NFA_4370).
(6) 2-C-Methyl-D-erythritol 2,4-cyclodiphosphate => 1-Hydroxy-2-methyl-2-butenyl 4-diphosphate. 2-C-Methyl-D-erythritol 2,4-cyclodiphosphate + 2 Reduced ferredoxin <=> 1-Hydroxy-2-methyl-2-butenyl 4-diphosphate + H2O + 2 Oxidized ferredoxin (R08689, EC 1.17.7.1). Catalysed by (E)-4-hydroxy-3-methylbut-2-enyl-diphosphate synthase: gcpE (NFA_41180). Alternatively: 1-Hydroxy-2-methyl-2-butenyl 4-diphosphate + H2O + Oxidized flavodoxin <=> 2-C-Methyl-D-erythritol 2,4-cyclodiphosphate + Reduced flavodoxin (R10859, EC 1.17.7.3). Catalysed by (E)-4-hydroxy-3-methylbut-2-enyl-diphosphate synthase: gcpE.
(7) 1-Hydroxy-2-methyl-2-butenyl 4-diphosphate => Isopentenyl diphosphate. 1-Hydroxy-2-methyl-2-butenyl 4-diphosphate + 2 Reduced ferredoxin + 2 H+ <=> Isopentenyl diphosphate + 2 Oxidized ferredoxin + H2O (R05884, EC 1.17.7.4). Catalysed by 4-hydroxy-3-methylbut-2-en-1-yl diphosphate reductase: lytB (NFA_47950).
(8) Isopentenyl diphosphate <=> Dimethylallyl diphosphate (R01123, EC 5.3.3.2). Catalysed by isopentenyl-diphosphate Delta-isomerase: NFA_19790, NFA_22100.

Reaction sequence 2
(1) Acetyl-CoA <=> Acetoacetyl-CoA. 2 Acetyl-CoA <=> CoA + Acetoacetyl-CoA (R00238, EC 2.3.1.9). Catalysed by acetyl-CoA C-acetyltransferase: fadA4 (NFA_10750), fadA (NFA_2850), fadA6 (NFA_34130), fadA10 (NFA_48350), NFA_5210, NFA_54450, fadA11 (NFA_54600).
(2) Acetoacetyl-CoA + Acetyl-CoA => (S)-3-Hydroxy-3-methylglutaryl-CoA. (S)-3-Hydroxy-3-methylglutaryl-CoA + CoA <=> Acetyl-CoA + H2O + Acetoacetyl-CoA (R01978, EC 2.3.3.10). Catalysed by hydroxymethylglutaryl-CoA synthase: NFA_22120.
(3) (S)-3-Hydroxy-3-methylglutaryl-CoA => (R)-Mevalonate. (R)-Mevalonate + CoA + 2 NADP+ <=> (S)-3-Hydroxy-3-methylglutaryl-CoA + 2 NADPH + 2 H+ (R02082, EC 1.1.1.34). Catalysed by hydroxymethylglutaryl-CoA reductase (NADPH): NFA_22110.
(4) (R)-Mevalonate => (R)-5-Phosphomevalonate. ATP + (R)-Mevalonate <=> ADP + (R)-5-Phosphomevalonate (R02245, EC 2.7.1.36). Catalysed by mevalonate kinase: NFA_22070.
(5) (R)-5-Phosphomevalonate => (R)-5-Diphosphomevalonate. ATP + (R)-5-Phosphomevalonate <=> ADP + (R)-5-Diphosphomevalonate (R03245, EC 2.7.4.2). Catalysed by phosphomevalonate kinase: NFA_22090.
(6) (R)-5-Diphosphomevalonate => Isopentenyl diphosphate. ATP + (R)-5-Diphosphomevalonate <=> ADP + Orthophosphate + Isopentenyl diphosphate + CO2 (R01121, EC 4.1.1.33). Catalysed by diphosphomevalonate decarboxylase: NFA_22080.
(7) Isopentenyl diphosphate <=> Dimethylallyl diphosphate. Reaction R01123 (NFA_19790, NFA_22100), as in step 8 of reaction sequence 1.

Reaction sequence 3
(1) Dimethylallyl diphosphate + Isopentenyl diphosphate => Geranyl diphosphate. Dimethylallyl diphosphate + Isopentenyl diphosphate <=> Diphosphate + Geranyl diphosphate (R01658, EC 2.5.1.1). Catalysed by geranylgeranyl diphosphate synthase, type I: crtE1 (NFA_17390), crtE2 (NFA_44000).
(2) Geranyl diphosphate + Isopentenyl diphosphate => trans,trans-Farnesyl diphosphate. Geranyl diphosphate + Isopentenyl diphosphate <=> Diphosphate + trans,trans-Farnesyl diphosphate (R02003, EC 2.5.1.10). Catalysed by geranylgeranyl diphosphate synthase, type I: crtE1, crtE2.
(3) trans,trans-Farnesyl diphosphate + Isopentenyl diphosphate => Geranylgeranyl diphosphate. trans,trans-Farnesyl diphosphate + Isopentenyl diphosphate <=> Diphosphate + Geranylgeranyl diphosphate (R02061, EC 2.5.1.29). Catalysed by geranylgeranyl diphosphate synthase, type I: crtE1, crtE2.

Further reactions
  Geranyl diphosphate + Isopentenyl diphosphate => 2-cis,6-trans-Farnesyl diphosphate. Geranyl diphosphate + Isopentenyl diphosphate <=> 2-cis,6-trans-Farnesyl diphosphate + Diphosphate (R08528, EC 2.5.1.68). Catalysed by short-chain Z-isoprenyl diphosphate synthase: NFA_48180.
  1-Hydroxy-2-methyl-2-butenyl 4-diphosphate => Dimethylallyl diphosphate. Dimethylallyl diphosphate + 2 Oxidized ferredoxin + H2O <=> 1-Hydroxy-2-methyl-2-butenyl 4-diphosphate + 2 Reduced ferredoxin + 2 H+ (R08210, EC 1.17.7.4). Catalysed by 4-hydroxy-3-methylbut-2-en-1-yl diphosphate reductase: lytB.
  trans,trans-Farnesyl diphosphate => di-trans,poly-cis-Undecaprenyl diphosphate. trans,trans-Farnesyl diphosphate + 8 Isopentenyl diphosphate <=> di-trans,poly-cis-Undecaprenyl diphosphate + 8 Diphosphate (R06447, EC 2.5.1.31). Catalysed by undecaprenyl diphosphate synthase: NFA_14530.

The pathway described above: Terpenoid backbone biosynthesis - Nocardia farcinica IFM 10152
KEGG pathway nfa00900
Class: Metabolism > Metabolism of terpenoids and polyketides

Modules complete in this genome
  C10-C20 isoprenoid biosynthesis, bacteria (M00364)
  C10-C20 isoprenoid biosynthesis, archaea (M00365)
  C5 isoprenoid biosynthesis, mevalonate pathway (M00095)
  C5 isoprenoid biosynthesis, non-mevalonate pathway (M00096)
